Clusters of the STRING functional association network
Organism: Oryctolagus cuniculus

Organellar large ribosomal subunit, and Mitochondrial translational elongation: MRPL9, MRPL24, MRPL2, MRPL19, MRPL43, MRPL3, MRPL27, IMP3, MRPL17, MRPL41, MRRF, MRPL10, MRPL40, LOC100355548, TP53I13, MRPL44, GFM1, MRPS9, G1TL01_RABIT, G1TLG9_RABIT, LOC100341783, MRPL11, MRPL36, MRPS14, MRPL13, MRPL22, ENSOCUP00000029997, MRPL20, MRPL4, ENSOCUP00000034138, TUFM, MRPL47, MRPL15, MRPL46, MRPL49, TSFM, MRPL16, ENSOCUP00000041601, ENSOCUP00000043514, MRPL33, LOC100343402, ENSOCUP00000049536
Mixed, incl. Integrin, and Filamin family: FLNA, ITGB7, ITGB1, TNXB, ITGA3, FN1, TLN1, ITGA1, TLN2, ITGA5, ITGB5, TNR, DSPP, TSPAN11, TNC, B7NZQ1_RABIT, ITGA9, ITGB6, ITGB4, ITGB3, FLNB, PXN, VCL, ITGAV, SRC
Mixed, incl. Integrin beta subunit, cytoplasmic domain, and Alpha-catenin/vinculin-like superfamily: FLNA, ITGB7, ITGB1, FN1, TLN1, ITGA1, TLN2, ITGA5, ITGB5, B7NZQ1_RABIT, ITGB3, PXN, VCL, SRC
Mixed, incl. Alpha-catenin/vinculin-like superfamily, and Integrin alphav-beta3 complex: FLNA, TLN2, ITGB3, PXN, VCL, SRC
Organellar large ribosomal subunit, and PRAME family: MRPL24, MRPL2, MRPL19, MRPL43, MRPL3, MRPL27, IMP3, MRPL17, MRPL41, MRRF, MRPL10, MRPL40, LOC100355548, TP53I13, MRPL44, MRPS9, G1TL01_RABIT, LOC100341783, MRPL11, MRPL36, MRPS14, MRPL13, MRPL22, ENSOCUP00000029997, MRPL20, MRPL4, ENSOCUP00000034138, MRPL47, MRPL15, MRPL46, MRPL49, MRPL16, ENSOCUP00000041601, MRPL33, LOC100343402
Fibronectin matrix formation, and Integrin alpha1-beta1 complex: ITGB1, FN1, ITGA1, ITGA5, ITGB5
Mixed, incl. Integrin alphav-beta6 complex, and Tenascin complex: TNXB, TNR, DSPP, TNC, ITGA9, ITGB6, ITGAV
Alpha-catenin, and EF-hand, Ca insensitive: ACTN4, CTNNA2, CTNNA3, ACTN1, ACTB
Mixed, incl. Cellular extravasation, and Intercellular adhesion molecule/vascular cell adhesion molecule: GP1BA, ITGA2B, CD68, VCAM1, ICAM2, ITGAL, PECAM1, SELP, GP5, ICAM3, SELL, GP9, MSR1, ITGA4, VWF, STAB1, SELE, ICAM1, ENSOCUP00000027326, ITGAM, MADCAM1, ITGAD, OLR1, CD34, ITGB2, SELPLG, ADAMTS13
Cellular extravasation, and Intercellular adhesion molecule/vascular cell adhesion molecule: VCAM1, ICAM2, ITGAL, PECAM1, SELP, ICAM3, SELL, ITGA4, SELE, ICAM1, ITGAM, MADCAM1, ITGAD, CD34, ITGB2, SELPLG
Selectin, C-type lectin-like domain, and Glomerular endothelium development: VCAM1, PECAM1, SELL, SELE, CD34
Organellar large ribosomal subunit, and Ribosomal protein S16: MRPL24, MRPL2, MRPL19, MRPL43, MRPL3, MRPL27, IMP3, MRPL17, MRPL41, MRRF, MRPL10, MRPL40, TP53I13, MRPL44, MRPS9, G1TL01_RABIT, LOC100341783, MRPL11, MRPL36, MRPS14, MRPL13, MRPL22, MRPL20, MRPL4, MRPL47, MRPL15, MRPL46, MRPL49, MRPL16, MRPL33, LOC100343402
ICAM-3 receptor activity, and Intercellular adhesion molecule, N-terminal: ICAM2, ITGAL, ICAM1, ITGAM, ITGB2
Organellar large ribosomal subunit, and Ribosomal protein S16: MRPL24, MRPL2, MRPL19, MRPL43, MRPL3, MRPL27, IMP3, MRPL17, MRRF, MRPL44, MRPS9, G1TL01_RABIT, LOC100341783, MRPL11, MRPL36, MRPL13, MRPL22, MRPL20, MRPL4, MRPL47, MRPL15, MRPL49, MRPL16, MRPL33
Glycoprotein Ib-IX-V complex, and Integrin alpha cytoplasmic region: GP1BA, ITGA2B, GP5, GP9, VWF
Organellar large ribosomal subunit: MRPL43, MRPL3, MRPL44, MRPL11, MRPL36, MRPL13, MRPL22, MRPL4, MRPL47, MRPL49, MRPL16
TSP type-3 repeat, and CD47-like, transmembrane: CD36, THBS1, THBS4, THBS3, LOC103350560
Mixed, incl. Peptidase M10A, catalytic domain, and Lysyl oxidase: LOXL1, MMP8, MMP21, MFAP5, MMP13, VCAN, ADAMTS5, MMP26, MMP12, TIMP3, MMP24, TIMP1, MMP16, SOX9, RUNX2, ADAMTS4, COL2A1, LOXL2, HYAL4, MMP3, MMP7, TIMP4, ADAMTS1, MMP10, HYAL3, MMP11, MMP15, SPP1, ACAN, MMP9, BCAN, LOC103348521, FBLN5, BMP1, POSTN, ENSOCUP00000032208, MMP2, MMP1, LOXL4, FBLN2, ENSOCUP00000040886, LOXL3, LOX, CD44
Mixed, incl. Ribosomal protein L13, and Ribosomal protein L11, N-terminal: MRPL3, MRPL11, MRPL36, MRPL13, MRPL16
Peptidase M10A, catalytic domain, and Protease inhibitor I35 (TIMP): MMP8, MMP21, MMP13, ADAMTS5, MMP26, MMP12, TIMP3, MMP24, TIMP1, MMP16, SOX9, RUNX2, ADAMTS4, COL2A1, HYAL4, MMP3, MMP7, TIMP4, MMP10, HYAL3, MMP11, MMP15, SPP1, ACAN, MMP9, BCAN, LOC103348521, MMP2, MMP1, CD44
Hemopexin, conserved site, and Metalloenzyme inhibitor: MMP8, MMP12, TIMP3, MMP24, TIMP1, MMP16, MMP3, MMP7, TIMP4, MMP10, MMP11, MMP15, SPP1, MMP9, MMP2, MMP1, CD44
Peptidase M10A, cysteine switch, zinc binding site, and Metalloenzyme inhibitor: MMP8, TIMP3, TIMP1, MMP3, MMP7, TIMP4, MMP10, SPP1, MMP9, MMP2, MMP1, CD44
Collagen degradation, and Metalloenzyme inhibitor: TIMP3, TIMP1, MMP3, MMP9, MMP1
Mixed, incl. Hyaluronidase, and Link domain: MMP13, ADAMTS5, SOX9, RUNX2, ADAMTS4, COL2A1, HYAL4, HYAL3, ACAN, BCAN
Mixed, incl. Runx, central domain superfamily, and Sox developmental protein N-terminal: MMP13, ADAMTS5, SOX9, RUNX2, COL2A1
Lysyl oxidase, and TGF beta-induced protein/periostin: LOXL1, MFAP5, LOXL2, FBLN5, BMP1, POSTN, LOXL4, ENSOCUP00000040886, LOXL3, LOX
Peptidyl-lysine oxidation, and Elastic fiber: LOXL1, MFAP5, FBLN5, ENSOCUP00000040886, LOX
CSPG repeat, and Glutamate receptor-interacting protein 1/2: FREM2, FREM1, FRAS1, GRIP1, ITGA8, NPNT
Mixed, incl. Keratan sulfate biosynthesis, and FACIT collagen trimer: G1SGI9_RABIT, HAPLN1, DPT, LUM, CNMD, LECT2, CILP, MATN1, OGN, MATN4, PRELP, CHST4, MKX, TNMD, B3GNT7, COL9A1, EPYC, KERA, COL14A1, COL9A2, OMD, CHST2, MIA, NCAN, ASPN, MATN3, BGN, LOC100349682
Mixed, incl. Keratan sulfate biosynthesis, and Chondromodulin/Tenomodulin: DPT, LUM, CILP, OGN, PRELP, CHST4, MKX, TNMD, B3GNT7, KERA, COL14A1, OMD, CHST2, ASPN, BGN, LOC100349682
Keratan sulfate biosynthesis, and Negative regulation of tooth mineralization: DPT, LUM, CILP, OGN, PRELP, CHST4, B3GNT7, KERA, CHST2, ASPN, BGN
Mixed, incl. Mimecan/Epiphycan/Opticin, and Articular cartilage development: DPT, LUM, OGN, PRELP, BGN
Mixed, incl. FACIT collagen trimer, and Trimeric coiled-coil oligomerisation domain of matrilin: G1SGI9_RABIT, HAPLN1, CNMD, LECT2, MATN1, MATN4, COL9A1, EPYC, COL9A2, MIA, NCAN, MATN3
FACIT collagen trimer, and Trimeric coiled-coil oligomerisation domain of matrilin: G1SGI9_RABIT, MATN4, COL9A1, EPYC, COL9A2, MATN3
Collagen biosynthesis and modifying enzymes: SERPINF1, FKBP10, COL10A1, PLOD2, PYCR2, COL6A6, COL24A1, COL27A1, P3H1, COL22A1, G1SX44_RABIT, COL19A1, PPIB, COL21A1, P3H3, PCOLCE2, COL15A1, COLGALT2, C1QTNF7, PLOD1, COL26A1, P4HA2, COL6A5, SERPINH1, COL18A1, G1TVW1_RABIT, COL28A1, ENSOCUP00000028355, P4HA3, PCOLCE, CERCAM, ENSOCUP00000031175, COL23A1, COL13A1, ENSOCUP00000040304, COL25A1, P4HA1, ENSOCUP00000047220, CRTAP, TLL2
Collagen biosynthesis and modifying enzymes: SERPINF1, FKBP10, COL10A1, PLOD2, PYCR2, COL6A6, COL24A1, COL27A1, P3H1, COL22A1, G1SX44_RABIT, COL19A1, PPIB, COL21A1, P3H3, PCOLCE2, COL15A1, COLGALT2, PLOD1, COL26A1, P4HA2, COL6A5, SERPINH1, COL18A1, G1TVW1_RABIT, P4HA3, CERCAM, ENSOCUP00000031175, COL23A1, COL13A1, ENSOCUP00000040304, COL25A1, P4HA1, ENSOCUP00000047220, CRTAP
Procollagen-lysine 5-dioxygenase activity, and Collagen chain trimerization: COL10A1, PLOD2, COL6A6, COL24A1, COL22A1, COL19A1, COL21A1, COL15A1, COLGALT2, PLOD1, COL26A1, COL18A1, G1TVW1_RABIT, CERCAM, ENSOCUP00000031175, COL23A1, COL13A1, COL25A1, ENSOCUP00000047220
Collagen chain trimerization: COL10A1, COL6A6, COL24A1, COL22A1, COL19A1, COL21A1, COL15A1, COL26A1, COL18A1, COL23A1, COL13A1, COL25A1
Thrombospondin N-terminal -like domains., and EMI domain: COL24A1, COL22A1, COL21A1, COL26A1, COL25A1
Procollagen-lysine 5-dioxygenase activity: PLOD2, COLGALT2, PLOD1, G1TVW1_RABIT, ENSOCUP00000047220
